A KEGG organism pathway
Organism: Patella vulgata (common limpet) (Eukaryotes > Animals > other Protostomes > Mollusks)
Genes are placed on KEGG's reference pathway by orthology. The organism may not use every step.
Only part of this genome's gene assignments is listed here.

Reaction sequence 1
1) L-Glutamate => gamma-L-Glutamyl-L-cysteine. ATP + L-Glutamate + L-Cysteine <=> ADP + Orthophosphate + gamma-L-Glutamyl-L-cysteine (R00894, EC 6.3.2.2). Catalysed by glutamate---cysteine ligase catalytic subunit: 126816012; glutamate---cysteine ligase regulatory subunit: 126812421.
2) gamma-L-Glutamyl-L-cysteine => Glutathione. ATP + gamma-L-Glutamyl-L-cysteine + Glycine <=> ADP + Orthophosphate + Glutathione (R00497, EC 6.3.2.3). Catalysed by glutathione synthase: 126814650.

Further reactions
- 5-Oxoproline => L-Glutamate. ATP + 5-Oxoproline + 2 H2O <=> ADP + Orthophosphate + L-Glutamate (R00251, EC 3.5.2.9). Catalysed by 5-oxoprolinase (ATP-hydrolysing): 126814812.
- NADPH + Glutathione disulfide => NADP+ + Glutathione. 2 Glutathione + NADP+ <=> Glutathione disulfide + NADPH + H+ (R00115, EC 1.8.1.7). Catalysed by glutathione reductase (NADPH): 126832228.
- Glutathione => Cys-Gly + L-Glutamate. Glutathione + H2O <=> Cys-Gly + L-Glutamate (R00494, EC 3.4.19.13). Catalysed by gamma-glutamyltranspeptidase / glutathione hydrolase: 126809755; gamma-glutamyltranspeptidase / glutathione hydrolase / leukotriene-C4 hydrolase: 126823779, 130010341.
- Cys-Gly => Glycine + L-Cysteine. Cys-Gly + H2O <=> L-Cysteine + Glycine (R00899, EC 3.4.11.1, 3.4.11.2). Catalysed by leucyl aminopeptidase: 126814250; aminopeptidase N: 126815372; cytosol aminopeptidase: 126814272.
- Glutathione + L-Amino acid => (5-L-Glutamyl)-L-amino acid + Cys-Gly. Glutathione + L-Amino acid <=> Cys-Gly + (5-L-Glutamyl)-L-amino acid (R01262, EC 2.3.2.2). Catalysed by gamma-glutamyltranspeptidase / glutathione hydrolase: 126809755; gamma-glutamyltranspeptidase / glutathione hydrolase / leukotriene-C4 hydrolase: 126823779, 130010341.
- Glutathione => Glutathione disulfide. Lipid hydroperoxide + 2 Glutathione <=> Lipid + Glutathione disulfide + 2 H2O (R03167, EC 1.11.1.12). Catalysed by phospholipid-hydroperoxide glutathione peroxidase: 126818474.
- RX + Glutathione => R-S-Glutathione. RX + Glutathione <=> Halide + R-S-Glutathione (R03522, EC 2.5.1.18). Catalysed by glutathione S-transferase: 126808733, 126809937, 126812156, 126814289, 126815153, 126816042, 126816791, 126823626, 126824448, 126825098, 126828540, 126828541, 126828542, 126830195, 126831175, 126831962, 130010487, 130010684; prostaglandin-H2 D-isomerase / glutathione transferase: 126810141, 126828178, 126828179; glutathione S-transferase kappa 1: 126810437; glutathione S-transferase P: 126810973.
- R-S-Glutathione => R-S-Cysteinylglycine + L-Glutamate. R-S-Glutathione + H2O <=> R-S-Cysteinylglycine + L-Glutamate (R03916, EC 2.3.2.2). Catalysed by gamma-glutamyltranspeptidase / glutathione hydrolase: 126809755; gamma-glutamyltranspeptidase / glutathione hydrolase / leukotriene-C4 hydrolase: 126823779, 130010341.
- R-S-Cysteinylglycine => S-Substituted L-cysteine + Glycine. R-S-Cysteinylglycine + H2O <=> S-Substituted L-cysteine + Glycine (R04951, EC 3.4.11.1, 3.4.11.2). Catalysed by leucyl aminopeptidase: 126814250; aminopeptidase N: 126815372; cytosol aminopeptidase: 126814272.
- Glutathione <=> Cys-Gly + 5-Oxoproline (R11861, EC 4.3.2.7). Catalysed by glutathione-specific gamma-glutamylcyclotransferase: 126821656.
- Glutathione => Glutathione disulfide. 2 Glutathione + ROOH <=> Glutathione disulfide + H2O + ROH (R12578, EC 1.11.1.27). Catalysed by peroxiredoxin 6: 126816620.
- Tryparedoxin => Tryparedoxin disulfide. 2'-Deoxyribonucleoside diphosphate + Tryparedoxin disulfide + H2O <=> Ribonucleoside diphosphate + Tryparedoxin (R08363, EC 1.17.4.1). Catalysed by ribonucleoside-diphosphate reductase subunit M1: 126830025; ribonucleoside-diphosphate reductase subunit M2: 126818636.
- Trypanothione => Trypanothione disulfide. 2'-Deoxyribonucleoside diphosphate + Trypanothione disulfide + H2O <=> Ribonucleoside diphosphate + Trypanothione (R08364, EC 1.17.4.1). Catalysed by ribonucleoside-diphosphate reductase subunit M1: 126830025; ribonucleoside-diphosphate reductase subunit M2: 126818636.
- NADP+ => NADPH. Isocitrate + NADP+ <=> 2-Oxoglutarate + CO2 + NADPH + H+ (R00267, EC 1.1.1.42). Catalysed by isocitrate dehydrogenase: 126824442, 126824558.
- NADP+ => NADPH. 6-Phospho-D-gluconate + NADP+ <=> D-Ribulose 5-phosphate + CO2 + NADPH + H+ (R01528, EC 1.1.1.44). Catalysed by 6-phosphogluconate dehydrogenase: 126826882.
- NADP+ => NADPH. beta-D-Glucose 6-phosphate + NADP+ <=> D-Glucono-1,5-lactone 6-phosphate + NADPH + H+ (R02736, EC 1.1.1.363, 1.1.1.49). Catalysed by glucose-6-phosphate 1-dehydrogenase: 126826943.
- L-Ornithine => Putrescine. L-Ornithine <=> Putrescine + CO2 (R00670, EC 4.1.1.17). Catalysed by ornithine decarboxylase: 126818621.

Name of this pathway: Glutathione metabolism - Patella vulgata (common limpet)
KEGG pathway pvul00480
Class: Metabolism > Metabolism of other amino acids

Modules complete in this genome
- Glutathione biosynthesis, glutamate => glutathione (M00118)
